# Bacterial invasion of epithelial cells - Colletotrichum higginsianum
KEGG pathway chig05100
Organism: Colletotrichum higginsianum (Eukaryotes > Fungi > Ascomycetes > Sordariomycetes)
Projected from a reference pathway through KEGG orthologs, so not all of it need apply to this organism.
Only part of this genome's gene assignments is listed here.
Class: Human Diseases > Infectious disease: bacterial

Genes
CH63R_09948: Ras-like protein ced-10 [K04392]
CH63R_02778: Cell division control protein 42 [K04393]
CH63R_01059: WD repeat domain-containing protein [K05757]
CH63R_10877: septin [K16938]
CH63R_10060: Actin-like protein 3 [K18584]
